One subsystem of EMBL GEMs Streptoalloteichus hindustanus DSM 44523, a genome-scale metabolic model of Streptoalloteichus hindustanus DSM 44523: 109 reactions and 50 genes.
The model file names no subsystems; reactions are grouped by the subsystem or pathway that their identifiers have in BiGG, VMH, KEGG or MetaCyc, so a group may be only a fragment of its pathway.

1. 3-oxoacyl-[acyl-carrier-protein] reductase (n-C4:0), EC 1.1.1.100
   Acetoacetyl-ACP + H+ + Nicotinamide adenine dinucleotide phosphate - reduced <=> (3R)-3-Hydroxyacyl-[acyl-carrier protein] + Nicotinamide adenine dinucleotide phosphate  (cytosol)
   Genes: WP_073479624.1 or WP_073479842.1 or WP_073480594.1 or WP_073486361.1

2. 3-hydroxyacyl-[acyl-carrier-protein] dehydratase (n-C4:0), EC 4.2.1.58
   (3R)-3-Hydroxyacyl-[acyl-carrier protein] => But-2-enoyl-[acyl-carrier protein] + H2O  (cytosol)
   Genes: WP_083959436.1

3. Enoyl-[acyl-carrier-protein] reductase (NADH) (n-C4:0), EC 2.3.1.-
   But-2-enoyl-[acyl-carrier protein] + H+ + Nicotinamide adenine dinucleotide - reduced => Butyryl-ACP (n-C4:0ACP) + Nicotinamide adenine dinucleotide  (cytosol)

4. 3-oxoacyl-[acyl-carrier-protein] synthase (n-C6:0), EC 2.3.1.86
   Butyryl-ACP (n-C4:0ACP) + H+ + Malonyl-[acyl-carrier protein] => 3-Oxohexanoyl-[acyl-carrier protein] + Acyl carrier protein + CO2  (cytosol)
   Genes: WP_073480351.1 or WP_073480681.1 or WP_073489795.1

5. 3-oxoacyl-[acyl-carrier-protein] reductase (n-C6:0), EC 2.3.1.86
   3-Oxohexanoyl-[acyl-carrier protein] + H+ + Nicotinamide adenine dinucleotide phosphate - reduced <=> (R)-3-Hydroxyhexanoyl-[acyl-carrier protein] + Nicotinamide adenine dinucleotide phosphate  (cytosol)
   Genes: WP_073479624.1 or WP_073479842.1 or WP_073480594.1 or WP_073486361.1

6. 3-hydroxyacyl-[acyl-carrier-protein] dehydratase (n-C6:0), EC 4.2.1.59
   (R)-3-Hydroxyhexanoyl-[acyl-carrier protein] => H2O + Trans-Hex-2-enoyl-[acyl-carrier protein]  (cytosol)
   Genes: WP_083959436.1

7. Enoyl-[acyl-carrier-protein] reductase (NADH) (n-C6:0), EC 2.3.1.-
   H+ + Nicotinamide adenine dinucleotide - reduced + Trans-Hex-2-enoyl-[acyl-carrier protein] => Hexanoyl-ACP (n-C6:0ACP) + Nicotinamide adenine dinucleotide  (cytosol)

8. 3-oxoacyl-[acyl-carrier-protein] synthase (n-C8:0), EC 2.3.1.86
   H+ + Hexanoyl-ACP (n-C6:0ACP) + Malonyl-[acyl-carrier protein] => 3-Oxooctanoyl-[acyl-carrier protein] + Acyl carrier protein + CO2  (cytosol)
   Genes: WP_073480351.1 or WP_073480681.1 or WP_073489795.1

9. 3-oxoacyl-[acyl-carrier-protein] reductase (n-C8:0), EC 2.3.1.86
   3-Oxooctanoyl-[acyl-carrier protein] + H+ + Nicotinamide adenine dinucleotide phosphate - reduced <=> (R)-3-Hydroxyoctanoyl-[acyl-carrier protein] + Nicotinamide adenine dinucleotide phosphate  (cytosol)
   Genes: WP_073479624.1 or WP_073479842.1 or WP_073480594.1 or WP_073486361.1

10. 3-hydroxyacyl-[acyl-carrier-protein] dehydratase (n-C8:0), EC 4.2.1.59
   (R)-3-Hydroxyoctanoyl-[acyl-carrier protein] => H2O + Trans-Oct-2-enoyl-[acyl-carrier protein]  (cytosol)
   Genes: WP_083959436.1

11. Enoyl-[acyl-carrier-protein] reductase (NADH) (n-C8:0), EC 2.3.1.-
   H+ + Nicotinamide adenine dinucleotide - reduced + Trans-Oct-2-enoyl-[acyl-carrier protein] => Nicotinamide adenine dinucleotide + Octanoyl-ACP (n-C8:0ACP)  (cytosol)

12. 3-oxoacyl-[acyl-carrier-protein] synthase (n-C10:0), EC 2.3.1.86
   H+ + Malonyl-[acyl-carrier protein] + Octanoyl-ACP (n-C8:0ACP) => 3-Oxodecanoyl-[acyl-carrier protein] + Acyl carrier protein + CO2  (cytosol)
   Genes: WP_073480351.1 or WP_073480681.1 or WP_073489795.1

13. 3-oxoacyl-[acyl-carrier-protein] reductase (n-C10:0), EC 2.3.1.86
   3-Oxodecanoyl-[acyl-carrier protein] + H+ + Nicotinamide adenine dinucleotide phosphate - reduced <=> (R)-3-Hydroxydecanoyl-[acyl-carrier protein] + Nicotinamide adenine dinucleotide phosphate  (cytosol)
   Genes: WP_073479624.1 or WP_073479842.1 or WP_073480594.1 or WP_073486361.1

14. 3-hydroxyacyl-[acyl-carrier-protein] dehydratase (n-C10:0), EC 4.2.1.59
   (R)-3-Hydroxydecanoyl-[acyl-carrier protein] => H2O + Trans-Dec-2-enoyl-[acyl-carrier protein]  (cytosol)
   Genes: WP_083959436.1

15. Trans-2-decenoyl-ACP isomerase
   Trans-Dec-2-enoyl-[acyl-carrier protein] <=> Cis-dec-3-enoyl-[acyl-carrier protein] (n-C10:1)  (cytosol)
   Genes: WP_083959436.1

16. 3-oxoacyl-[acyl-carrier-protein] synthase (n-C12:1), EC 2.3.1.41
   Cis-dec-3-enoyl-[acyl-carrier protein] (n-C10:1) + H+ + Malonyl-[acyl-carrier protein] => 3-oxo-cis-dodec-5-enoyl-[acyl-carrier protein] + Acyl carrier protein + CO2  (cytosol)
   Genes: WP_073480351.1 or WP_073480681.1 or WP_073489795.1

17. 3-oxoacyl-[acyl-carrier-protein] reductase (n-C12:1), EC 1.1.1.100
   3-oxo-cis-dodec-5-enoyl-[acyl-carrier protein] + H+ + Nicotinamide adenine dinucleotide phosphate - reduced => (R)-3-hydroxy-cis-dodec-5-enoyl-[acyl-carrier protein] + Nicotinamide adenine dinucleotide phosphate  (cytosol)
   Genes: WP_073479624.1 or WP_073479842.1 or WP_073480594.1 or WP_073486361.1

18. 3-hydroxyacyl-[acyl-carrier-protein] dehydratase (n-C12:1), EC 4.2.1.61
   (R)-3-hydroxy-cis-dodec-5-enoyl-[acyl-carrier protein] => H2O + Trans-3-cis-5-dodecenoyl-[acyl-carrier protein]  (cytosol)
   Genes: WP_083959436.1

19. Enoyl-[acyl-carrier-protein] reductase (NADH) (n-C12:1), EC 1.3.1.9
   H+ + Nicotinamide adenine dinucleotide - reduced + Trans-3-cis-5-dodecenoyl-[acyl-carrier protein] => Cis-dodec-5-enoyl-[acyl-carrier protein] (n-C12:1) + Nicotinamide adenine dinucleotide  (cytosol)

20. 3-oxoacyl-[acyl-carrier-protein] synthase (n-C14:1), EC 2.3.1.41
   Cis-dodec-5-enoyl-[acyl-carrier protein] (n-C12:1) + H+ + Malonyl-[acyl-carrier protein] => 3-oxo-cis-myristol-7-eoyl-[acyl-carrier protein] + Acyl carrier protein + CO2  (cytosol)
   Genes: WP_073480351.1 or WP_073480681.1 or WP_073489795.1

21. 3-oxoacyl-[acyl-carrier-protein] reductase (n-C14:1), EC 1.1.1.100
   3-oxo-cis-myristol-7-eoyl-[acyl-carrier protein] + H+ + Nicotinamide adenine dinucleotide phosphate - reduced => (R)-3-hydroxy-cis-myristol-7-eoyl-[acyl-carrier protein] + Nicotinamide adenine dinucleotide phosphate  (cytosol)
   Genes: WP_073479624.1 or WP_073479842.1 or WP_073480594.1 or WP_073486361.1

22. 3-hydroxyacyl-[acyl-carrier-protein] dehydratase (n-C14:1), EC 4.2.1.61
   (R)-3-hydroxy-cis-myristol-7-eoyl-[acyl-carrier protein] => H2O + Trans-3-cis-7-myristoleoyl-[acyl-carrier protein]  (cytosol)
   Genes: WP_083959436.1

23. Enoyl-[acyl-carrier-protein] reductase (NADPH) (n-C14:1), EC 1.3.1.10
   H+ + Nicotinamide adenine dinucleotide phosphate - reduced + Trans-3-cis-7-myristoleoyl-[acyl-carrier protein] => Nicotinamide adenine dinucleotide phosphate + Cis-tetradec-7-enoyl-[acyl-carrier protein] (n-C14:1)  (cytosol)

24. 3-oxoacyl-[acyl-carrier-protein] synthase (n-C16:1), EC 2.3.1.41
   H+ + Malonyl-[acyl-carrier protein] + Cis-tetradec-7-enoyl-[acyl-carrier protein] (n-C14:1) => 3-oxo-cis-palm-9-eoyl-[acyl-carrier protein] + Acyl carrier protein + CO2  (cytosol)
   Genes: WP_073480351.1 or WP_073480681.1 or WP_073489795.1

25. 3-oxoacyl-[acyl-carrier-protein] reductase (n-C16:1), EC 1.1.1.100
   3-oxo-cis-palm-9-eoyl-[acyl-carrier protein] + H+ + Nicotinamide adenine dinucleotide phosphate - reduced => (R)-3-hydroxy-cis-palm-9-eoyl-[acyl-carrier protein] + Nicotinamide adenine dinucleotide phosphate  (cytosol)
   Genes: WP_073479624.1 or WP_073479842.1 or WP_073480594.1 or WP_073486361.1

26. 3-hydroxyacyl-[acyl-carrier-protein] dehydratase (n-C16:1), EC 4.2.1.61
   (R)-3-hydroxy-cis-palm-9-eoyl-[acyl-carrier protein] => H2O + Trans-3-cis-9-palmitoleoyl-[acyl-carrier protein]  (cytosol)
   Genes: WP_083959436.1

27. Enoyl-[acyl-carrier-protein] reductase (NADH) (n-C16:1), EC 1.3.1.9
   H+ + Nicotinamide adenine dinucleotide - reduced + Trans-3-cis-9-palmitoleoyl-[acyl-carrier protein] => Cis-hexadec-9-enoyl-[acyl-carrier protein] (n-C16:1) + Nicotinamide adenine dinucleotide  (cytosol)

28. 3-oxoacyl-[acyl-carrier-protein] synthase (n-C18:1), EC 2.3.1.179
   H+ + Cis-hexadec-9-enoyl-[acyl-carrier protein] (n-C16:1) + Malonyl-[acyl-carrier protein] => 3-oxo-cis-vacc-11-enoyl-[acyl-carrier protein] + Acyl carrier protein + CO2  (cytosol)
   Genes: WP_073480351.1 or WP_073480681.1 or WP_073489795.1

29. 3-oxoacyl-[acyl-carrier-protein] reductase (n-C18:1), EC 1.1.1.100
   3-oxo-cis-vacc-11-enoyl-[acyl-carrier protein] + H+ + Nicotinamide adenine dinucleotide phosphate - reduced => (R)-3-hydroxy-cis-vacc-11-enoyl-[acyl-carrier protein] + Nicotinamide adenine dinucleotide phosphate  (cytosol)
   Genes: WP_073479624.1 or WP_073479842.1 or WP_073480594.1 or WP_073486361.1

30. 3-hydroxyacyl-[acyl-carrier-protein] dehydratase (n-C18:1), EC 4.2.1.61
   (R)-3-hydroxy-cis-vacc-11-enoyl-[acyl-carrier protein] => H2O + Trans-3-cis-11-vacceoyl-[acyl-carrier protein]  (cytosol)
   Genes: WP_083959436.1

31. Enoyl-[acyl-carrier-protein] reductase (NADPH) (n-C18:1), EC 1.3.1.10
   H+ + Nicotinamide adenine dinucleotide phosphate - reduced + Trans-3-cis-11-vacceoyl-[acyl-carrier protein] => Nicotinamide adenine dinucleotide phosphate + Cis-octadec-11-enoyl-[acyl-carrier protein] (n-C18:1)  (cytosol)

32. Acyl-[acyl-carrier-protein] synthetase (n-C14:0), EC 6.2.1.20
   Acyl carrier protein + ATP + Tetradecanoate (n-C14:0) => AMP + Myristoyl-ACP (n-C14:0ACP) + Diphosphate  (cytosol)
   Genes: WP_083960336.1

33. 3-oxoacyl-[acyl-carrier-protein] synthase (n-C16:0), EC 2.3.1.86
   H+ + Malonyl-[acyl-carrier protein] + Myristoyl-ACP (n-C14:0ACP) => 3-Oxohexadecanoyl-[acyl-carrier protein] + Acyl carrier protein + CO2  (cytosol)
   Genes: WP_073480351.1 or WP_073480681.1 or WP_073489795.1

34. 3-oxoacyl-[acyl-carrier-protein] reductase (n-C16:0), EC 2.3.1.86
   3-Oxohexadecanoyl-[acyl-carrier protein] + H+ + Nicotinamide adenine dinucleotide phosphate - reduced <=> R-3-hydroxypalmitoyl-[acyl-carrier protein] + Nicotinamide adenine dinucleotide phosphate  (cytosol)
   Genes: WP_073479624.1 or WP_073479842.1 or WP_073480594.1 or WP_073486361.1

35. 3-hydroxyacyl-[acyl-carrier-protein] dehydratase (n-C16:0), EC 4.2.1.59
   R-3-hydroxypalmitoyl-[acyl-carrier protein] => H2O + Trans-Hexadec-2-enoyl-[acyl-carrier protein]  (cytosol)
   Genes: WP_083959436.1

36. Enoyl-[acyl-carrier-protein] reductase (NADH) (n-C16:0), EC 1.3.1.9
   H+ + Nicotinamide adenine dinucleotide - reduced + Trans-Hexadec-2-enoyl-[acyl-carrier protein] => Nicotinamide adenine dinucleotide + Palmitoyl-ACP (n-C16:0ACP)  (cytosol)

37. 3-oxoacyl-[acyl-carrier-protein] synthase (n-C18:0), EC 2.3.1.41
   H+ + Malonyl-[acyl-carrier protein] + Palmitoyl-ACP (n-C16:0ACP) => 3-Oxooctadecanoyl-[acyl-carrier protein] + Acyl carrier protein + CO2  (cytosol)
   Genes: WP_073480351.1 or WP_073480681.1 or WP_073489795.1

38. 3-oxoacyl-[acyl-carrier-protein] reductase (n-C18:0), EC 1.1.1.100
   3-Oxooctadecanoyl-[acyl-carrier protein] + H+ + Nicotinamide adenine dinucleotide phosphate - reduced <=> (R)-3-Hydroxyoctadecanoyl-[acyl-carrier protein] + Nicotinamide adenine dinucleotide phosphate  (cytosol)
   Genes: WP_073479624.1 or WP_073479842.1 or WP_073480594.1 or WP_073486361.1

39. 3-hydroxyacyl-[acyl-carrier-protein] dehydratase (n-C18:0), EC 4.2.1.61
   (R)-3-Hydroxyoctadecanoyl-[acyl-carrier protein] => H2O + Trans-octadec-2-enoyl-[acyl-carrier protein]  (cytosol)
   Genes: WP_083959436.1

40. Enoyl-[acyl-carrier-protein] reductase (NADH) (n-C18:0), EC 1.3.1.9
   H+ + Nicotinamide adenine dinucleotide - reduced + Trans-octadec-2-enoyl-[acyl-carrier protein] => Nicotinamide adenine dinucleotide + Octadecanoyl-ACP (n-C18:0ACP)  (cytosol)

41. Acyl-[acyl-carrier-protein] synthetase  (n-C14:1), EC 6.2.1.20
   Acyl carrier protein + ATP + Tetradecenoate (n-C14:1) => AMP + Diphosphate + Cis-tetradec-7-enoyl-[acyl-carrier protein] (n-C14:1)  (cytosol)
   Genes: WP_083960336.1

42. Acyl-[acyl-carrier-protein] synthetase  (n-C16:0), EC 6.2.1.20
   Acyl carrier protein + ATP + Hexadecanoate (n-C16:0) => AMP + Palmitoyl-ACP (n-C16:0ACP) + Diphosphate  (cytosol)
   Genes: WP_083960336.1

43. Acyl-[acyl-carrier-protein] synthetase  (n-C16:1)
   Acyl carrier protein + ATP + Hexadecenoate (n-C16:1) => AMP + Cis-hexadec-9-enoyl-[acyl-carrier protein] (n-C16:1) + Diphosphate  (cytosol)
   Genes: WP_083960336.1

44. Acyl-[acyl-carrier-protein] synthetase  (n-C18:1)
   Acyl carrier protein + ATP + Octadecenoate (n-C18:1) => AMP + Cis-octadec-11-enoyl-[acyl-carrier protein] (n-C18:1) + Diphosphate  (cytosol)
   Genes: WP_083960336.1

45. Acyl-[acyl-carrier-protein] synthetase  (n-C18:0), EC 6.2.1.20
   Acyl carrier protein + ATP + Octadecanoate (n-C18:0) => AMP + Octadecanoyl-ACP (n-C18:0ACP) + Diphosphate  (cytosol)
   Genes: WP_083960336.1

46. Acyl-[acyl-carrier-protein] synthetase  (n-C12:0), EC 6.2.1.
   Acyl carrier protein + ATP + Dodecanoate (n-C12:0) => AMP + Dodecanoyl-ACP (n-C12:0ACP) + Diphosphate  (cytosol)
   Genes: WP_083960336.1

47. 3-oxoacyl-[acyl-carrier-protein] synthase (n-C14:0), EC 2.3.1.86
   Dodecanoyl-ACP (n-C12:0ACP) + H+ + Malonyl-[acyl-carrier protein] => 3-Oxotetradecanoyl-[acyl-carrier protein] + Acyl carrier protein + CO2  (cytosol)
   Genes: WP_073480351.1 or WP_073480681.1 or WP_073489795.1

48. 3-oxoacyl-[acyl-carrier-protein] reductase (n-C14:0), EC 2.3.1.86
   3-Oxotetradecanoyl-[acyl-carrier protein] + H+ + Nicotinamide adenine dinucleotide phosphate - reduced <=> (R)-3-Hydroxytetradecanoyl-[acyl-carrier protein] + Nicotinamide adenine dinucleotide phosphate  (cytosol)
   Genes: WP_073479624.1 or WP_073479842.1 or WP_073480594.1 or WP_073486361.1

49. Acyl-[acyl-carrier-protein] synthetase  (n-C10:0), EC 6.2.1.20
   Acyl carrier protein + ATP + Decanoate (n-C10:0) => AMP + Decanoyl-ACP (n-C10:0ACP) + Diphosphate  (cytosol)
   Genes: WP_083960336.1

50. 3-oxoacyl-[acyl-carrier-protein] synthase (n-C12:0), EC 2.3.1.86
   Decanoyl-ACP (n-C10:0ACP) + H+ + Malonyl-[acyl-carrier protein] => 3-Oxododecanoyl-[acyl-carrier protein] + Acyl carrier protein + CO2  (cytosol)
   Genes: WP_073480351.1 or WP_073480681.1 or WP_073489795.1

51. 3-oxoacyl-[acyl-carrier-protein] reductase (n-C12:0), EC 2.3.1.86
   3-Oxododecanoyl-[acyl-carrier protein] + H+ + Nicotinamide adenine dinucleotide phosphate - reduced <=> (R)-3-Hydroxydodecanoyl-[acyl-carrier protein] + Nicotinamide adenine dinucleotide phosphate  (cytosol)
   Genes: WP_073479624.1 or WP_073479842.1 or WP_073480594.1 or WP_073486361.1

52. 3-hydroxyacyl-[acyl-carrier-protein] dehydratase (n-C12:0), EC 4.2.1.59
   (R)-3-Hydroxydodecanoyl-[acyl-carrier protein] => H2O + Trans-Dodec-2-enoyl-[acyl-carrier protein]  (cytosol)
   Genes: WP_083959436.1

53. Enoyl-[acyl-carrier-protein] reductase (NADPH) (n-C12:0), EC 2.3.1.86
   H+ + Nicotinamide adenine dinucleotide phosphate - reduced + Trans-Dodec-2-enoyl-[acyl-carrier protein] => Dodecanoyl-ACP (n-C12:0ACP) + Nicotinamide adenine dinucleotide phosphate  (cytosol)

54. Acyl-[acyl-carrier-protein] synthetase  (n-C8:0), EC 6.2.1.
   Acyl carrier protein + ATP + Octanoate (n-C8:0) => AMP + Octanoyl-ACP (n-C8:0ACP) + Diphosphate  (cytosol)
   Genes: WP_083960336.1

55. Enoyl-[acyl-carrier-protein] reductase (NADPH) (n-C4:0), EC 2.3.1.86
   But-2-enoyl-[acyl-carrier protein] + H+ + Nicotinamide adenine dinucleotide phosphate - reduced => Butyryl-ACP (n-C4:0ACP) + Nicotinamide adenine dinucleotide phosphate  (cytosol)

56. D-alanine-D-alanine ligase (reversible), EC 6.3.2.4
   2 D-Alanine + ATP <=> ADP + D-Alanyl-D-alanine + H+ + Phosphate  (cytosol)
   Genes: WP_073479750.1 or WP_073485437.1

57. UDP-N-acetylmuramoyl-L-alanyl-D-glutamyl-meso-2,6-diaminopimeloyl-D-alanyl-D-alanine synthetase, EC 6.3.2.10
   D-Alanyl-D-alanine + ATP + UDP-N-acetylmuramoyl-L-alanyl-D-gamma-glutamyl-meso-2,6-diaminopimelate => ADP + H+ + Phosphate + UDP-N-acetylmuramoyl-L-alanyl-D-glutamyl-meso-2,6-diaminopimeloyl-D-alanyl-D-alanine  (cytosol)
   Genes: WP_073481546.1

58. Phospho-N-acetylmuramoyl-pentapeptide-transferase (meso-2,6-diaminopimelate), EC 2.7.8.13
   Undecaprenyl phosphate + UDP-N-acetylmuramoyl-L-alanyl-D-glutamyl-meso-2,6-diaminopimeloyl-D-alanyl-D-alanine => Undecaprenyl-diphospho-N-acetylmuramoyl-L-alanyl-D-glutamyl-meso-2,6-diaminopimeloyl-D-alanyl-D-alanine + UMP  (cytosol)
   Genes: WP_073481544.1

59. UDP-N-acetylglucosamine-N-acetylmuramyl-(pentapeptide)pyrophosphoryl-undecaprenol N-acetylglucosamine transferase, EC 2.4.1.227
   UDP-N-acetyl-D-glucosamine + Undecaprenyl-diphospho-N-acetylmuramoyl-L-alanyl-D-glutamyl-meso-2,6-diaminopimeloyl-D-alanyl-D-alanine => H+ + Undecaprenyl-diphospho-N-acetylmuramoyl-(N-acetylglucosamine)-L-ala-D-glu-meso-2,6-diaminopimeloyl-D-ala-D-ala + UDP  (cytosol)
   Genes: WP_073489017.1 or WP_083959619.1

60. PBP substrate translocator
   Undecaprenyl-diphospho-N-acetylmuramoyl-(N-acetylglucosamine)-L-ala-D-glu-meso-2,6-diaminopimeloyl-D-ala-D-ala [cytosol] <=> Undecaprenyl-diphospho-N-acetylmuramoyl-(N-acetylglucosamine)-L-ala-D-glu-meso-2,6-diaminopimeloyl-D-ala-D-ala [extracellular space]
   Genes: WP_073488981.1

61. Fatty-acid-CoA ligase (decanoate transport via vectoral Co-A coupling)
   ATP [cytosol] + Coenzyme A [cytosol] + Decanoate (n-C10:0) [periplasm] + H+ [periplasm] => AMP [cytosol] + Decanoyl-CoA (n-C10:0CoA) [cytosol] + H+ [cytosol] + Diphosphate [cytosol]
   Genes: WP_073479438.1 or WP_073479450.1 or WP_073481158.1 or WP_073483050.1 or WP_073489976.1

62. Fatty-acid-CoA thioesterase (decanoate), EC 3.1.2.2
   Decanoyl-CoA (n-C10:0CoA) + H2O => Coenzyme A + Decanoate (n-C10:0) + H+  (cytosol)
   Genes: WP_073481356.1

63. Fatty-acid-CoA ligase (dodecanoate transport via vectoral Co-A coupling)
   ATP [cytosol] + Coenzyme A [cytosol] + Dodecanoate (n-C12:0) [periplasm] + H+ [periplasm] => AMP [cytosol] + Dodecanoyl-CoA (n-C12:0CoA) [cytosol] + H+ [cytosol] + Diphosphate [cytosol]
   Genes: WP_073479438.1 or WP_073479450.1 or WP_073481158.1 or WP_073483050.1 or WP_073489976.1

64. Fatty-acid-CoA thioesterase (dodecanoate), EC 3.1.2.2
   Dodecanoyl-CoA (n-C12:0CoA) + H2O => Coenzyme A + Dodecanoate (n-C12:0) + H+  (cytosol)
   Genes: WP_073481356.1

65. Fatty-acid-CoA ligase (tetradecanoate transport via vectoral Co-A coupling)
   ATP [cytosol] + Coenzyme A [cytosol] + H+ [periplasm] + Tetradecanoate (n-C14:0) [periplasm] => AMP [cytosol] + H+ [cytosol] + Diphosphate [cytosol] + Tetradecanoyl-CoA (n-C14:0CoA) [cytosol]
   Genes: WP_073479438.1 or WP_073479450.1 or WP_073481158.1 or WP_073483050.1 or WP_073489976.1

66. Fatty-acid-CoA thioesterase (tetradecanoate), EC 3.1.2.2
   H2O + Tetradecanoyl-CoA (n-C14:0CoA) => Coenzyme A + H+ + Tetradecanoate (n-C14:0)  (cytosol)
   Genes: WP_073481356.1 or WP_073485775.1

67. Fatty-acid-CoA ligase (tetradecenoate transport via vectoral Co-A coupling)
   ATP [cytosol] + Coenzyme A [cytosol] + H+ [periplasm] + Tetradecenoate (n-C14:1) [periplasm] => AMP [cytosol] + H+ [cytosol] + Diphosphate [cytosol] + Tetradecenoyl-CoA (n-C14:1CoA) [cytosol]
   Genes: WP_073479438.1 or WP_073479450.1 or WP_073481158.1 or WP_073483050.1 or WP_073489976.1

68. Fatty-acid-CoA thioesterase (tetradecenoate)
   H2O + Tetradecenoyl-CoA (n-C14:1CoA) => Coenzyme A + H+ + Tetradecenoate (n-C14:1)  (cytosol)
   Genes: WP_073481356.1

69. Fatty-acid-CoA ligase (hexadecanoate transport via vectoral Co-A coupling)
   ATP [cytosol] + Coenzyme A [cytosol] + H+ [periplasm] + Hexadecanoate (n-C16:0) [periplasm] => AMP [cytosol] + H+ [cytosol] + Palmitoyl-CoA (n-C16:0CoA) [cytosol] + Diphosphate [cytosol]
   Genes: WP_073479438.1 or WP_073479450.1 or WP_073481158.1 or WP_073483050.1 or WP_073489976.1

70. Fatty-acid-CoA thioesterase (hexadecanoate), EC 3.1.2.22
   H2O + Palmitoyl-CoA (n-C16:0CoA) => Coenzyme A + H+ + Hexadecanoate (n-C16:0)  (cytosol)
   Genes: WP_073481356.1 or WP_073485775.1

71. Fatty-acid-CoA ligase (hexadecenoate transport via vectoral Co-A coupling)
   ATP [cytosol] + Coenzyme A [cytosol] + H+ [periplasm] + Hexadecenoate (n-C16:1) [periplasm] => AMP [cytosol] + H+ [cytosol] + Hexadecenoyl-CoA (n-C16:1CoA) [cytosol] + Diphosphate [cytosol]
   Genes: WP_073479438.1 or WP_073479450.1 or WP_073481158.1 or WP_073483050.1 or WP_073489976.1

72. Fatty-acid-CoA thioesterase (hexadecenoate)
   H2O + Hexadecenoyl-CoA (n-C16:1CoA) => Coenzyme A + H+ + Hexadecenoate (n-C16:1)  (cytosol)
   Genes: WP_073481356.1 or WP_073485775.1

73. Fatty-acid-CoA ligase (octadecanoate transport via vectoral Co-A coupling)
   ATP [cytosol] + Coenzyme A [cytosol] + H+ [periplasm] + Octadecanoate (n-C18:0) [periplasm] => AMP [cytosol] + H+ [cytosol] + Diphosphate [cytosol] + Stearoyl-CoA (n-C18:0CoA) [cytosol]
   Genes: WP_073479438.1 or WP_073479450.1 or WP_073481158.1 or WP_073483050.1 or WP_073489976.1

74. Fatty-acid-CoA thioesterase (octadecanoate), EC 3.1.2.2
   H2O + Stearoyl-CoA (n-C18:0CoA) => Coenzyme A + H+ + Octadecanoate (n-C18:0)  (cytosol)
   Genes: WP_073481356.1

75. Fatty-acid-CoA ligase (octadecenoate transport via vectoral Co-A coupling)
   ATP [cytosol] + Coenzyme A [cytosol] + H+ [periplasm] + Octadecenoate (n-C18:1) [periplasm] => AMP [cytosol] + H+ [cytosol] + Octadecenoyl-CoA (n-C18:1CoA) [cytosol] + Diphosphate [cytosol]
   Genes: WP_073479438.1 or WP_073479450.1 or WP_073481158.1 or WP_073483050.1 or WP_073489976.1

76. Fatty-acid-CoA thioesterase (octadecenoate)
   H2O + Octadecenoyl-CoA (n-C18:1CoA) => Coenzyme A + H+ + Octadecenoate (n-C18:1)  (cytosol)
   Genes: WP_073481356.1

77. Fatty-acid-CoA ligase (hexanoate transport via vectoral Co-A coupling)
   ATP [cytosol] + Coenzyme A [cytosol] + H+ [periplasm] + Hexanoate (n-C6:0) [periplasm] => AMP [cytosol] + H+ [cytosol] + Hexanoyl-CoA (n-C6:0CoA) [cytosol] + Diphosphate [cytosol]
   Genes: WP_073479438.1 or WP_073479450.1 or WP_073481158.1 or WP_073483050.1 or WP_073489976.1

78. Fatty-acid-CoA thioesterase (hexanoate)
   H2O + Hexanoyl-CoA (n-C6:0CoA) => Coenzyme A + H+ + Hexanoate (n-C6:0)  (cytosol)
   Genes: WP_073481356.1

79. Fatty-acid-CoA ligase (octanoate transport via vectoral Co-A coupling)
   ATP [cytosol] + Coenzyme A [cytosol] + H+ [periplasm] + Octanoate (n-C8:0) [periplasm] => AMP [cytosol] + H+ [cytosol] + Octanoyl-CoA (n-C8:0CoA) [cytosol] + Diphosphate [cytosol]
   Genes: WP_073479438.1 or WP_073479450.1 or WP_073481158.1 or WP_073483050.1 or WP_073489976.1

80. Fatty-acid-CoA thioesterase (octanoate)
   H2O + Octanoyl-CoA (n-C8:0CoA) => Coenzyme A + H+ + Octanoate (n-C8:0)  (cytosol)
   Genes: WP_073481356.1

81. Glucosamine-1-phosphate N-acetyltransferase, EC 2.3.1.157
   Acetyl-CoA + D-Glucosamine 1-phosphate => N-Acetyl-D-glucosamine 1-phosphate + Coenzyme A + H+  (cytosol)
   Genes: WP_083960180.1

82. UDP-N-acetylglucosamine diphosphorylase, EC 2.7.7.23
   N-Acetyl-D-glucosamine 1-phosphate + H+ + UTP => Diphosphate + UDP-N-acetyl-D-glucosamine  (cytosol)
   Genes: WP_083960180.1

83. UDP-N-acetylglucosamine 1-carboxyvinyltransferase, EC 2.5.1.7
   Phosphoenolpyruvate + UDP-N-acetyl-D-glucosamine => Phosphate + UDP-N-acetyl-3-O-(1-carboxyvinyl)-D-glucosamine  (cytosol)
   Genes: WP_073485122.1

84. UDP-N-acetylenolpyruvoylglucosamine reductase, EC 1.3.1.98
   H+ + Nicotinamide adenine dinucleotide phosphate - reduced + UDP-N-acetyl-3-O-(1-carboxyvinyl)-D-glucosamine => Nicotinamide adenine dinucleotide phosphate + UDP-N-acetylmuramate  (cytosol)
   Genes: WP_083959332.1

85. UDP-N-acetylmuramoyl-L-alanine synthetase, EC 6.3.2.8
   L-Alanine + ATP + UDP-N-acetylmuramate => ADP + H+ + Phosphate + UDP-N-acetylmuramoyl-L-alanine  (cytosol)
   Genes: WP_073481535.1

86. UDP-N-acetylmuramoyl-L-alanyl-D-glutamate synthetase, EC 6.3.2.9
   ATP + D-Glutamate + UDP-N-acetylmuramoyl-L-alanine => ADP + H+ + Phosphate + UDP-N-acetylmuramoyl-L-alanyl-D-glutamate  (cytosol)

87. UDP-N-acetylmuramoyl-L-alanyl-D-glutamyl-meso-2,6-diaminopimelate synthetase, EC 6.3.2.13
   Meso-2,6-Diaminoheptanedioate + ATP + UDP-N-acetylmuramoyl-L-alanyl-D-glutamate => ADP + H+ + Phosphate + UDP-N-acetylmuramoyl-L-alanyl-D-gamma-glutamyl-meso-2,6-diaminopimelate  (cytosol)
   Genes: WP_073482572.1 or WP_083960303.1

88. Alpha-D-glucose cytidylyltransferase, EC 2.7.7.33
   CTP + D-Glucose 1-phosphate + H+ <=> Diphosphate + CDP-glucose  (cytosol)

89. CDP glucose 4 6 dehydratase, EC 4.2.1.45
   CDP-glucose => H2O + CDP-4-dehydro-6-deoxy-D-glucose  (cytosol)

90. CDP 4 dehydro 6 deoxyglucose reductase
   H+ + Nicotinamide adenine dinucleotide - reduced + CDP-4-dehydro-6-deoxy-D-glucose => H2O + Nicotinamide adenine dinucleotide + CDP-4-dehydro-3-6-dideoxy-D-glucose  (cytosol)

91. CDP abequose synthase
   H+ + Nicotinamide adenine dinucleotide - reduced + CDP-4-dehydro-3-6-dideoxy-D-glucose => Nicotinamide adenine dinucleotide + CDP-abequose  (cytosol)

92. Abequosyl transferase
   CDP-abequose + Undecaprenyl diphosphate galactose-rhamnose-mannose => CDP + H+ + Undecaprenyl diphosphate galactose-rhamnose-mannose-abequose  (cytosol)

93. O-antigen Acetyl-Transferase
   Acetyl-CoA + Undecaprenyl diphosphate galactose-rhamnose-mannose-abequose => Coenzyme A + Undecaprenyl diphosphate galactose-rhamnose-mannose-abequose-acetyl  (cytosol)

94. Glucose-1-phosphate thymidylyltransferase, EC 2.7.7.24
   DTTP + D-Glucose 1-phosphate + H+ => DTDPglucose + Diphosphate  (cytosol)
   Genes: WP_073479375.1 or WP_073486278.1

95. DTDPglucose 4,6-dehydratase, EC 4.2.1.46
   DTDPglucose => DTDP-4-dehydro-6-deoxy-D-glucose + H2O  (cytosol)
   Genes: WP_073479883.1 or WP_073487295.1 or WP_073488102.1 or WP_083960228.1

96. DTDP-4-dehydrorhamnose 3,5-epimerase, EC 5.1.3.13
   DTDP-4-dehydro-6-deoxy-D-glucose => DTDP-4-dehydro-6-deoxy-L-mannose  (cytosol)
   Genes: WP_073487646.1

97. DTDP-4-dehydrorhamnose reductase, EC 1.1.1.133
   DTDP-4-dehydro-6-deoxy-L-mannose + H+ + Nicotinamide adenine dinucleotide phosphate - reduced => DTDP-L-rhamnose + Nicotinamide adenine dinucleotide phosphate  (cytosol)
   Genes: WP_073487769.1

98. Rhamnosyl transferase
   DTDP-L-rhamnose + Undecaprenyl diphosphate galactose => DTDP + H+ + Undecaprenyl diphosphate galactose-rhamnose  (cytosol)

99. Mannosyl transferase
   GDP-D-mannose + Undecaprenyl diphosphate galactose-rhamnose => GDP + H+ + Undecaprenyl diphosphate galactose-rhamnose-mannose  (cytosol)

100. UTP-glucose-1-phosphate uridylyltransferase (irreversible), EC 2.7.7.9
   D-Glucose 1-phosphate + H+ + UTP => Diphosphate + UDPglucose  (cytosol)
   Genes: WP_073488387.1

101. UDPglucose 6-dehydrogenase, EC 1.1.1.22
   H2O + 2 Nicotinamide adenine dinucleotide + UDPglucose => 3 H+ + 2 Nicotinamide adenine dinucleotide - reduced + UDP-D-glucuronate  (cytosol)
   Genes: WP_073480244.1 or WP_073480581.1 or WP_073484446.1

102. Glutamine-fructose-6-phosphate transaminase, EC 2.6.1.16
   D-Fructose 6-phosphate + L-Glutamine => D-Glucosamine 6-phosphate + L-Glutamate  (cytosol)
   Genes: WP_073479295.1 or WP_073479584.1 or WP_073480050.1

103. Phosphoglucosamine mutase, EC 5.4.2.10
   D-Glucosamine 1-phosphate <=> D-Glucosamine 6-phosphate  (cytosol)

104. Glutamate racemase, EC 5.1.1.3
   D-Glutamate <=> L-Glutamate  (cytosol)
   Genes: WP_073487387.1

105. Myo-inositol 1-phosphatase, EC 3.1.3.25
   H2O + 1D-myo-Inositol 1-phosphate => Myo-Inositol + Phosphate  (cytosol)
   Genes: WP_073479401.1 or WP_073481748.1

106. Undecaprenyl-diphosphatase
   H2O + Undecaprenyl diphosphate => H+ + Phosphate + Undecaprenyl phosphate  (cytosol)
   Genes: WP_073479631.1 or WP_073486646.1

107. Undecaprenol-phosphate galactosephosphotransferase
   2 H+ + Undecaprenyl phosphate + UDPgalactose => UMP + Undecaprenyl diphosphate galactose  (cytosol)

108. GDP-mannose phyrophosphatase, EC 3.6.1.21
   GDP-D-mannose + H2O => GMP + 2 H+ + D-Mannose 1-phosphate  (cytosol)

109. Mannose-1-phosphate guanylyltransferase (GDP), EC 2.7.7.22
   GDP + H+ + D-Mannose 1-phosphate => GDP-D-mannose + Phosphate  (cytosol)
   Genes: WP_073487761.1

Subsystem: Cell Envelope Biosynthesis